# Multi-process regulation > Programmed Cell Death (PCD) system > PCD suppressor (BON)

Organism: Populus trichocarpa
Source: MapMan bin assignment (PLAZA 5.0)

Genes assigned to this bin (3):
- LOC7456649 (protein BONZAI 1)
- LOC7473318 (protein BONZAI 3)
- LOC7484889 (protein BONZAI 2)

Identifier: 27.2.5
Parent bin: Multi-process regulation > Programmed Cell Death (PCD) system
